Organism: Triticum aestivum
Source: MapMan bin assignment (PLAZA 5.0)

Genes assigned to this bin (7):
LOC123044967, LOC123046141, LOC123052858, LOC123054026, LOC123188744, LOC123189628, LOC123189912

MapMan bin: Solute transport > carrier-mediated transport > MFS superfamily > SP family > inositol transporter (INT)
Identifier: 24.2.2.1.3
Parent bin: Solute transport > carrier-mediated transport > MFS superfamily > SP family
